ATP6V0A2: predicted functional interactions
Reactome functional interaction network. Organism: Homo sapiens.

ATP6V0A2 has a predicted functional interaction (classifier score) with CCDC115 (0.89), TMEM199 (0.92), TMEM63B (0.89).